Rap1 signaling pathway - Neophocaena asiaeorientalis asiaeorientalis (Yangtze finless porpoise)
KEGG pathway nasi04015
Organism: Neophocaena asiaeorientalis asiaeorientalis (Yangtze finless porpoise) (Eukaryotes > Animals > Mammals > Artiodactyla)
Projected from a reference pathway through KEGG orthologs, so not all of it need apply to this organism.
Class: Environmental Information Processing > Signal transduction

Interactions and regulation (reference wiring, genes placed by orthology):
* Key: -> activation, -| inhibition, => induced expression, =| repressed expression, --- binding, -+- dissociation, ..> indirect effect, -/- lost interaction, ... state change.
* DRD2/CNR1 -> GNAI2 group (GNAI2, GNAI1, GNAI3, GNAO1)
* Calcium cation --- CALM1 group (CALM1, CALM2, CALML6, CALML4, CALM3, 112400993 [CALM], 112407558 [CALM], 112407559 [CALM])
* CALM1 group -> ADCY1 group (ADCY1, ADCY2, ADCY3, ADCY4, ADCY5, ADCY6, ADCY7, ADCY8, ADCY9)
* ADCY1 group -> 3',5'-Cyclic AMP
* 3',5'-Cyclic AMP -> RAPGEF3/RAPGEF4
* RAPGEF3/RAPGEF4 -> RAP1A/RAP1B/112407608 [RAP1B]
* MRAS -| RAPGEF5
* RAPGEF5 -> RAP1A/RAP1B/112407608 [RAP1B]
* GDP --- RAP1A/RAP1B/112407608 [RAP1B]
* DOCK4 -> RAP1A/RAP1B/112407608 [RAP1B]
* RAP1GAP -> RAP1A/RAP1B/112407608 [RAP1B]
* RAP1A/RAP1B/112407608 [RAP1B] -> APBB1IP; ARAP3; the complex of SRC + FARP2; the complex of VAV1/VAV2/112397808 [VAV] + TIAM1; AFDN; KRIT1; RGS14; RASSF5; PRKD3/PRKD1/PRKD2; BRAF; MAP2K3/MAP2K6; PIK3CD group (PIK3CD, PIK3CB, PIK3CA, PIK3R3, PIK3R1, PIK3R2); PLCE1
* RAP1A/RAP1B/112407608 [RAP1B] -| ID1; RALGDS
* RALGDS -> RALA/RALB; RAC1/RAC2/RAC3
* ID1 -| THBS1
* ARAP3 -> RHOA
* RHOA -> ACTG1/ACTB
* APBB1IP -> TLN2/TLN1; PFN1 group (PFN1, PFN3, PFN4, PFN2, 112401493 [PFN]); VASP/ENAH/EVL
* TLN2/TLN1 -> ITGA2B/ITGB3
* VASP/ENAH/EVL -> ACTG1/ACTB
* PFN1 group -> ACTG1/ACTB
* the complex of SRC + FARP2 -> CDC42
* CDC42 -> ACTG1/ACTB; the complex of PRKCZ/PRKCI + PARD6A/PARD6B/PARD6G + PARD3
* RASSF5 -> ITGAL group (ITGAL, ITGAM, ITGB2, ITGB1)
* RGS14 -> ITGAL group
* KRIT1 -> CTNNB1
* CTNNB1 -> CDH1
* AFDN -> CTNND1
* AFDN -| SIPA1
* SIPA1 -> RAP1A/RAP1B/112407608 [RAP1B]
* CTNND1 -> CDH1
* the complex of VAV1/VAV2/112397808 [VAV] + TIAM1 -> RAC1/RAC2/RAC3
* RAC1/RAC2/RAC3 -> the complex of PRKCZ/PRKCI + PARD6A/PARD6B/PARD6G + PARD3
* PIK3CD group -> AKT3/AKT1/AKT2
* MAP2K3/MAP2K6 -> MAPK12 group (MAPK12, MAPK11, MAPK14, MAPK13)
* BRAF -> MAP2K1/MAP2K2
* MAP2K1/MAP2K2 -> MAPK3/MAPK1 (phosphorylation)
* PRKD3/PRKD1/PRKD2 -> ITGAL group
* F2R group (F2R, F2RL3, P2RY1, LPAR1, LPAR2, LPAR3, LPAR4, LPAR5, ADORA2A, ADORA2B) -> 112402955 [GNAS]/112402987 [GNAS]; 112395611 [GNAQ]
* 112395611 [GNAQ] -> PLCB2 group (PLCB2, PLCB3, PLCB1, PLCB4)
* PLCB2 group -> Diacylglycerol; Calcium cation
* Calcium cation -> RASGRP2
* RASGRP2 -> RAP1A/RAP1B/112407608 [RAP1B]
* Diacylglycerol -> RASGRP3
* RASGRP3 -> RAP1A/RAP1B/112407608 [RAP1B]
* 112402955 [GNAS]/112402987 [GNAS] -> ADCY1 group
* SIPA1L1 -> RAP1A/RAP1B/112407608 [RAP1B]
* SIPA1L2 -> RAP1A/RAP1B/112407608 [RAP1B]
* EGF group (EGF, FGF1, FGF2, FGF6, FGF8, FGF22, FGF10, FGF17, FGF7, FGF4, FGF18, FGF5, FGF9, FGF20, FGF19, FGF21, FGF23, NGF, INS, IGF1, PDGFA, PDGFB, PDGFC, PDGFD, CSF1, KITLG, VEGFA, VEGFB, PGF, VEGFD, VEGFC, HGF, ANGPT1, ANGPT2, ANGPT4, EFNA5, EFNA4, EFNA3, EFNA1) -> EGFR group (EGFR, FGFR1, FGFR2, FGFR3, FGFR4, NGFR, INSR, IGF1R, PDGFRA, PDGFRB, CSF1R, KIT, FLT1, FLT4, KDR, MET, TEK, EPHA2)
* EGFR group -> PLCB2 group; CRK/CRKL
* CRK/CRKL -> RAPGEF1
* RAPGEF1 -> RAP1A/RAP1B/112407608 [RAP1B]
* CDH1 -> RAPGEF1
* BCAR1 -> CRK/CRKL
* CTNNB1 -> MAGI1/MAGI2/MAGI3
* MAGI1/MAGI2/MAGI3 -> RAPGEF2
* RAPGEF2 -> RAP1A/RAP1B/112407608 [RAP1B]
* LAT -> the complex of LCP2 + FYB1 + SKAP1
* PLCG1 -> Diacylglycerol; Calcium cation
* Diacylglycerol -> PRKCA/PRKCB/PRKCG
* PRKCA/PRKCB/PRKCG -> PRKD3/PRKD1/PRKD2
* PRKD3/PRKD1/PRKD2 -> RAP1A/RAP1B/112407608 [RAP1B]
* the complex of LCP2 + SKAP1 -> RAP1A/RAP1B/112407608 [RAP1B]
* GTP --- RAP1A/RAP1B/112407608 [RAP1B]
* HRAS group (HRAS, KRAS, NRAS, RRAS) -> BRAF; RAF1; PLCE1
* HRAS group --- GTP
* RAF1 -> MAP2K1/MAP2K2

Genes:
* PIK3CD (112402798): phosphatidylinositol 4,5-bisphosphate 3-kinase catalytic subunit delta isoform isoform X1 [K00922; EC 2.7.1.153]
* PIK3CB (112403325): phosphatidylinositol 4,5-bisphosphate 3-kinase catalytic subunit beta isoform [K00922; EC 2.7.1.153]
* PIK3CA (112406349): LOW QUALITY PROTEIN: phosphatidylinositol 4,5-bisphosphate 3-kinase catalytic subunit alpha isoform [K00922; EC 2.7.1.153]
* PLCG1 (112398380): 1-phosphatidylinositol 4,5-bisphosphate phosphodiesterase gamma-1 isoform X1 [K01116; EC 3.1.4.11]
* CTNNB1 (112405503): catenin beta-1 [K02105]
* CALM1 (112393864): calmodulin-1 [K02183]
* 112400993: calmodulin-like [K02183]
* CALM2 (112405194): calmodulin-2 [K02183]
* 112407558: calmodulin-like [K02183]
* 112407559: calmodulin-like protein 3 [K02183]
* CALML6 (112409928): calmodulin-like protein 6 isoform X1 [K02183]
* CALML4 (112410874): calmodulin-like protein 4 isoform X1 [K02183]
* CALM3 (112415452): calmodulin-3 [K02183]
* NGF (112413081): beta-nerve growth factor [K02582]
* NGFR (112399508): tumor necrosis factor receptor superfamily member 16 [K02583]
* PIK3R3 (112400438): phosphatidylinositol 3-kinase regulatory subunit gamma [K02649]
* PIK3R1 (112404930): phosphatidylinositol 3-kinase regulatory subunit alpha isoform X1 [K02649]
* PIK3R2 (112414874): phosphatidylinositol 3-kinase regulatory subunit beta [K02649]
* PRKCA (112410312): protein kinase C alpha type [K02677; EC 2.7.11.13]
* HRAS (112402519): GTPase HRas isoform X1 [K02833]
* F2R (112391428): proteinase-activated receptor 1 [K03914]
* DRD2 (112405727): D(2) dopamine receptor isoform X1 [K04145]
* F2RL3 (112414784): proteinase-activated receptor 4 [K04236]
* PARD3 (112413880): partitioning defective protein 3 [K04237]
* ADORA2A (112412263): adenosine receptor A2a [K04266]
* ADORA2B (112405188): adenosine receptor A2b isoform X1 [K04267]
* P2RY1 (112415938): P2Y purinoceptor 1 [K04270]
* LPAR4 (112408422): lysophosphatidic acid receptor 4 [K04275]
* CNR1 (112401247): cannabinoid receptor 1 isoform X1 [K04277]
* LPAR1 (112407853): lysophosphatidic acid receptor 1 [K04289]
* LPAR2 (112414774): lysophosphatidic acid receptor 2 [K04291]
* LPAR3 (112415092): lysophosphatidic acid receptor 3 [K04294]
* RAPGEF4 (112391501): rap guanine nucleotide exchange factor 4 [K04351]
* RAP1A (112413011): ras-related protein Rap-1A isoform X1 [K04353]
* EGF (112397683): pro-epidermal growth factor isoform X1 [K04357]
* FGF6 (112391905): fibroblast growth factor 6 [K04358]
* FGF8 (112393035): fibroblast growth factor 8 isoform X1 [K04358]
* FGF22 (112396316): LOW QUALITY PROTEIN: fibroblast growth factor 22 [K04358]
* FGF10 (112396572): fibroblast growth factor 10 [K04358]
* FGF17 (112401472): fibroblast growth factor 17 [K04358]
* FGF7 (112402142): fibroblast growth factor 7 [K04358]
* FGF4 (112402396): fibroblast growth factor 4 [K04358]
* FGF18 (112405089): fibroblast growth factor 18 [K04358]
* FGF5 (112405643): fibroblast growth factor 5 [K04358]
* FGF9 (112405664): fibroblast growth factor 9 isoform X1 [K04358]
* FGF20 (112409712): fibroblast growth factor 20 [K04358]
* PDGFA (112412068): platelet-derived growth factor subunit A isoform X1 [K04359]
* EGFR (112412693): epidermal growth factor receptor isoform X1 [K04361; EC 2.7.10.1]
* FGFR1 (112413123): fibroblast growth factor receptor 1 [K04362; EC 2.7.10.1]
* PDGFRA (112400744): platelet-derived growth factor receptor alpha [K04363; EC 2.7.10.1]
* BRAF (112398096): serine/threonine-protein kinase B-raf isoform X1 [K04365; EC 2.7.11.1]
* RAF1 (112407243): RAF proto-oncogene serine/threonine-protein kinase isoform X1 [K04366; EC 2.7.11.1]
* MAP2K1 (112393112): dual specificity mitogen-activated protein kinase kinase 1 [K04368; EC 2.7.12.2]
* MAP2K2 (112400165): dual specificity mitogen-activated protein kinase kinase 2 [K04369; EC 2.7.12.2]
* MAPK3 (112399342): mitogen-activated protein kinase 3 [K04371; EC 2.7.11.24]
* MAPK1 (112412232): mitogen-activated protein kinase 1 [K04371; EC 2.7.11.24]
* RAC1 (112399896): ras-related C3 botulinum toxin substrate 1 [K04392]
* CDC42 (112414286): cell division control protein 42 homolog [K04393]
* MAP2K3 (112404892): dual specificity mitogen-activated protein kinase kinase 3 [K04432; EC 2.7.12.2]
* MAP2K6 (112410464): dual specificity mitogen-activated protein kinase kinase 6 [K04433; EC 2.7.12.2]
* CRK (112392998): adapter molecule crk isoform X1 [K04438]
* CRKL (112412224): crk-like protein [K04438]
* MAPK12 (112394646): mitogen-activated protein kinase 12 isoform X1 [K04441; EC 2.7.11.24]
* MAPK11 (112394700): mitogen-activated protein kinase 11 [K04441; EC 2.7.11.24]
* MAPK14 (112413792): mitogen-activated protein kinase 14 isoform X1 [K04441; EC 2.7.11.24]
* MAPK13 (112413934): mitogen-activated protein kinase 13 isoform X1 [K04441; EC 2.7.11.24]
* AKT3 (112405757): RAC-gamma serine/threonine-protein kinase isoform X1 [K04456; EC 2.7.11.1]
* AKT1 (112408453): RAC-alpha serine/threonine-protein kinase [K04456; EC 2.7.11.1]
* AKT2 (112415459): RAC-beta serine/threonine-protein kinase [K04456; EC 2.7.11.1]
* RHOA (112395211): transforming protein RhoA [K04513]
* INS (112402369): insulin [K04526]
* INSR (112400209): insulin receptor isoform X1 [K04527; EC 2.7.10.1]
* GNAO1 (112403775): LOW QUALITY PROTEIN: guanine nucleotide-binding protein G(o) subunit alpha [K04534]
* GNAI2 (112394627): guanine nucleotide-binding protein G(i) subunit alpha-2 [K04630]
* GNAI1 (112395048): guanine nucleotide-binding protein G(i) subunit alpha-1 [K04630]
* GNAI3 (112397853): guanine nucleotide-binding protein G(k) subunit alpha [K04630]
* 112402955: guanine nucleotide-binding protein G(s) subunit alpha isoforms XLas-like [K04632]
* 112402987: neuroendocrine secretory protein 55-like [K04632]
* 112395611: guanine nucleotide-binding protein G(q) subunit alpha [K04634]
* ID1 (112398519): DNA-binding protein inhibitor ID-1 [K04680]
* IGF1R (112390977): insulin-like growth factor 1 receptor isoform X1 [K05087; EC 2.7.10.1]
* PDGFRB (112391109): platelet-derived growth factor receptor beta isoform X1 [K05089; EC 2.7.10.1]
* CSF1R (112395209): macrophage colony-stimulating factor 1 receptor [K05090; EC 2.7.10.1]
* KIT (112400776): mast/stem cell growth factor receptor Kit isoform X1 [K05091; EC 2.7.10.1]
* FGFR2 (112406930): fibroblast growth factor receptor 2 isoform X1 [K05093; EC 2.7.10.1]
* FGFR3 (112391392): fibroblast growth factor receptor 3 isoform X1 [K05094; EC 2.7.10.1]
* FGFR4 (112400078): fibroblast growth factor receptor 4 isoform X1 [K05095; EC 2.7.10.1]
* FLT1 (112406568): vascular endothelial growth factor receptor 1 [K05096; EC 2.7.10.1]
* FLT4 (112413371): vascular endothelial growth factor receptor 3 isoform X1 [K05097; EC 2.7.10.1]
* KDR (112400779): vascular endothelial growth factor receptor 2 isoform X1 [K05098; EC 2.7.10.1]
* MET (112408223): hepatocyte growth factor receptor isoform X1 [K05099; EC 2.7.10.1]
* EPHA2 (112402775): ephrin type-A receptor 2 [K05103; EC 2.7.10.1]
* TEK (112406011): angiopoietin-1 receptor isoform X1 [K05121; EC 2.7.10.1]
* GRIN1 (112411379): LOW QUALITY PROTEIN: glutamate receptor ionotropic, NMDA 1 [K05208]
* GRIN2A (112409459): glutamate receptor ionotropic, NMDA 2A isoform X1 [K05209]
* GRIN2B (112391785): glutamate receptor ionotropic, NMDA 2B [K05210]
* VEGFA (112413893): vascular endothelial growth factor A [K05448]
* VEGFD (112399152): vascular endothelial growth factor D [K05449]
* VEGFC (112399668): vascular endothelial growth factor C [K05449]
* PDGFC (112400383): platelet-derived growth factor C isoform X1 [K05450]
* PDGFD (112415757): platelet-derived growth factor D isoform X1 [K05450]
* CSF1 (112397834): macrophage colony-stimulating factor 1 [K05453]
* IGF1 (112391070): insulin-like growth factor I isoform X1 [K05459]
* HGF (112404733): hepatocyte growth factor isoform X1 [K05460]
* KITLG (112410676): kit ligand isoform X1 [K05461]
* EFNA5 (112398685): ephrin-A5 isoform X1 [K05462]
* EFNA4 (112401703): ephrin-A4 [K05462]
* EFNA3 (112401786): ephrin-A3 isoform X1 [K05462]
* EFNA1 (112401823): ephrin-A1 isoform X1 [K05462]
* ANGPT1 (112407155): angiopoietin-1 isoform X1 [K05465]
* ANGPT2 (112415209): angiopoietin-2 isoform X1 [K05466]
* ANGPT4 (112398537): angiopoietin-4 [K05467]
* MAGI2 (112395044): membrane-associated guanylate kinase, WW and PDZ domain-containing protein 2 isoform X1 [K05629]
* MAGI1 (112401407): membrane-associated guanylate kinase, WW and PDZ domain-containing protein 1 [K05631]
* CDH1 (112392355): cadherin-1 [K05689]
* CTNND1 (112402237): catenin (cadherin-associated protein), delta 1 [K05690]
* ACTG1 (112410217): actin, cytoplasmic 2 [K05692]
* ACTB (112412020): actin, cytoplasmic 1 [K05692]
* AFDN (112399640): afadin [K05702]
* SRC (112398489): proto-oncogene tyrosine-protein kinase Src [K05704; EC 2.7.10.2]
* ITGAL (112399447): integrin alpha-L isoform X1 [K05718]
* ITGB1 (112413437): integrin beta-1 isoform X1 [K05719]
* BCAR1 (112393343): breast cancer anti-estrogen resistance protein 1 isoform X1 [K05726]
* 112397808: guanine nucleotide exchange factor VAV3-like [K05730]
* VAV1 (112400141): proto-oncogene vav isoform X1 [K05730]
* VAV2 (112411268): guanine nucleotide exchange factor VAV2 [K05730]
* TIAM1 (112408564): T-lymphoma invasion and metastasis-inducing protein 1 isoform X1 [K05731]
* ENAH (112404972): enabled [K05746]
* PFN1 (112394290): profilin-1 [K05759]
* PFN3 (112400071): profilin-3 [K05759]
* 112401493: uncharacterized protein LOC112401493 [K05759]
* PFN4 (112412743): profilin-4 [K05759]
* PFN2 (112415827): profilin-2 isoform X1 [K05759]
* PLCB2 (112391181): 1-phosphatidylinositol 4,5-bisphosphate phosphodiesterase beta-2 isoform X1 [K05858; EC 3.1.4.11]
* PLCB3 (112402291): 1-phosphatidylinositol 4,5-bisphosphate phosphodiesterase beta-3 [K05858; EC 3.1.4.11]
* PLCB1 (112412530): 1-phosphatidylinositol 4,5-bisphosphate phosphodiesterase beta-1 [K05858; EC 3.1.4.11]
* PLCB4 (112412538): 1-phosphatidylinositol 4,5-bisphosphate phosphodiesterase beta-4 [K05858; EC 3.1.4.11]
* PLCE1 (112396031): phosphatidylinositol phospholipase C, epsilon [K05860; EC 3.1.4.11]
* PRKCI (112392344): protein kinase C iota type isoform X1 [K06069; EC 2.7.11.13]
* PRKD3 (112405233): serine/threonine-protein kinase D3 isoform X1 [K06070; EC 2.7.11.13]
* PRKD1 (112406225): serine/threonine-protein kinase D1 isoform X1 [K06070; EC 2.7.11.13]
* PRKD2 (112415328): LOW QUALITY PROTEIN: serine/threonine-protein kinase D2 [K06070; EC 2.7.11.13]
* FARP2 (112409832): FERM, RhoGEF and pleckstrin domain protein 2 [K06082]
* PARD6A (112391781): partitioning defective protein 6 [K06093]
* PARD6B (112403104): partitioning defective protein 6 [K06093]
* PARD6G (112406212): partitioning defective protein 6 [K06093]
* MAGI3 (112412988): membrane-associated guanylate kinase-related [K06112]
* TLN2 (112393160): talin-2 [K06271]
* TLN1 (112411700): talin-1 [K06271]
* VASP (112415274): vasodilator-stimulated phosphoprotein isoform X1 [K06274]
* RAPGEF1 (112411538): rap guanine nucleotide exchange factor 1 [K06277]
* ITGAM (112399313): integrin alpha-M isoform X1 [K06461]
* ITGB2 (112408691): integrin beta-2 [K06464]
* ITGA2B (112410314): integrin alpha-IIb isoform X1 [K06476]
* ITGB3 (112410352): integrin beta-3 isoform X1 [K06493]
* LCP2 (112405078): lymphocyte cytosolic protein 2 [K07361]
* LAT (112399316): linker for activation of T cells family member 1 [K07362]
* KRAS (112391643): GTPase KRas isoform X1 [K07827]
* NRAS (112413065): GTPase NRas [K07828]
* RRAS (112415390): ras-related protein R-Ras [K07829]
* MRAS (112403338): ras-related protein M-Ras [K07831]
* RALA (112403276): ras-related protein Ral-A [K07834]
* RALB (112409213): ras-related protein Ral-B isoform X1 [K07835]
* RAP1B (112393952): LOW QUALITY PROTEIN: ras-related protein Rap-1b [K07836]
* 112407608: ras-related protein Rap-1b-like [K07836]
* RAC2 (112410787): ras-related C3 botulinum toxin substrate 2 [K07860]
* RAC3 (112410198): ras-related C3 botulinum toxin substrate 3 [K07861]
* SIPA1 (112402144): signal-induced proliferation-associated gene 1 [K08013]
* RAPGEF3 (112394063): rap guanine nucleotide exchange factor 3 [K08014]
* RASSF5 (112403464): Ras association domain-containing protein 5 [K08015]
* RAPGEF2 (112393731): Rap guanine nucleotide exchange factor 2 [K08018]
* RAPGEF5 (112395352): Rap guanine nucleotide exchange factor 5 [K08019]
* ADCY1 (112400149): adenylate cyclase type 1 [K08041; EC 4.6.1.1]
* ADCY2 (112404518): adenylate cyclase type 2 [K08042; EC 4.6.1.1]
* ADCY3 (112412774): adenylate cyclase type 3 isoform X1 [K08043; EC 4.6.1.1]
* ADCY4 (112405010): adenylate cyclase type 4 isoform X1 [K08044; EC 4.6.1.1]
* ADCY5 (112407274): LOW QUALITY PROTEIN: adenylate cyclase type 5 [K08045; EC 4.6.1.1]
* ADCY6 (112394265): adenylate cyclase type 6 [K08046; EC 4.6.1.1]
* ADCY7 (112401228): adenylate cyclase type 7 isoform X1 [K08047; EC 4.6.1.1]
* ADCY8 (112397114): adenylate cyclase type 8 [K08048; EC 4.6.1.1]
* ADCY9 (112409457): adenylate cyclase type 9 [K08049; EC 4.6.1.1]
* LPAR5 (112391757): lysophosphatidic acid receptor 5 [K08390]
* RALGDS (112411278): ral guanine nucleotide dissociation stimulator isoform X1 [K08732]
* RASGRP2 (112402393): RAS guanyl-releasing protein 2 isoform X1 [K12361]
* RASGRP3 (112391116): ras guanyl-releasing protein 3 isoform X1 [K12362]
* ARAP3 (112404367): Arf-GAP with Rho-GAP domain, ANK repeat and PH domain-containing protein 3 [K12490]
* THBS1 (112391175): thrombospondin-1 [K16857]
* VEGFB (112401987): vascular endothelial growth factor B [K16858]
* PGF (112394889): placenta growth factor isoform X1 [K16859]
* PDGFB (112410849): platelet-derived growth factor subunit B [K17386]
* DOCK4 (112408245): dedicator of cytokinesis protein 4 [K17697]
* FYB1 (112405975): FYN binding protein [K17698]
* SKAP1 (112400557): src kinase associated phosphoprotein 1 [K17699]
* RAP1GAP (112414439): RAP1 GTPase activating protein 1 [K17700]
* SIPA1L1 (112396119): signal-induced proliferation-associated 1 like protein 1 [K17701]
* SIPA1L2 (112395102): signal-induced proliferation-associated 1 like protein 2 [K17702]
* SIPA1L3 (112392199): signal-induced proliferation-associated 1 like protein 3 [K17703]
* APBB1IP (112397949): amyloid beta A4 precursor protein-binding family B member 1-interacting protein [K17704]
* KRIT1 (112414512): Krev interaction trapped protein 1 [K17705]
* RGS14 (112400074): regulator of G-protein signaling 14 [K17706]
* FGF1 (112404439): fibroblast growth factor 1 isoform X1 [K18496]
* FGF2 (112399728): LOW QUALITY PROTEIN: fibroblast growth factor 2 [K18497]
* PRKCZ (112409910): LOW QUALITY PROTEIN: protein kinase C zeta type [K18952; EC 2.7.11.13]
* PRKCB (112399411): protein kinase C beta type isoform X1 [K19662; EC 2.7.11.13]
* PRKCG (112397907): protein kinase C gamma type [K19663; EC 2.7.11.13]
* FGF23 (112391690): fibroblast growth factor 23 [K22428]
* FGF21 (112415337): fibroblast growth factor 21 [K22429]
* FGF19 (112402399): fibroblast growth factor 19 [K22603]
* EVL (112408396): Ena/VASP-like protein [K23487]
